3-deoxy-D-manno-octulosonate biosynthesis in Psittacicella hinzii

Class: Carbohydrate biosynthesis. Proteins placed by automatic annotation (unreviewed entries).

Sub-pathway: 3-deoxy-D-manno-octulosonate from D-ribulose 5-phosphate
Step 2 of 3: 3-deoxy-8-phosphooctulonate synthase (EC 2.5.1.55). Genes: CKF54_05500 (A0A3A1Y7J1), CKF58_01030 (A0A3A1YSF6)
  D-arabinose 5-phosphate + phosphoenolpyruvate + H2O = 3-deoxy-alpha-D-manno-2-octulosonate-8-phosphate + phosphate [RHEA:14053]
